A KEGG organism pathway
Organism: Citrus sinensis (Valencia orange) (Eukaryotes > Plants > Eudicots > Rue family)
The steps and any description are KEGG's general ones. This genome's genes are matched to them by orthology.

Reaction sequence 1
1) Ethanolamine => Ethanolamine phosphate. ATP + Ethanolamine <=> ADP + Ethanolamine phosphate (R01468, EC 2.7.1.82). Catalysed by ethanolamine kinase: 102623435; choline/ethanolamine kinase: 102607137, 102607633.
2) Ethanolamine phosphate => CDP-ethanolamine. CTP + Ethanolamine phosphate <=> Diphosphate + CDP-ethanolamine (R02038, EC 2.7.7.14). Catalysed by ethanolamine-phosphate cytidylyltransferase: 102624616, 102627517.
3) CDP-ethanolamine => Phosphatidylethanolamine. CDP-ethanolamine + 1,2-Diacyl-sn-glycerol <=> CMP + Phosphatidylethanolamine (R02057, EC 2.7.8.1). Catalysed by ethanolaminephosphotransferase: 102609117.

Reaction sequence 2 (genes listed for only part of it)
1) Choline => Choline phosphate. ATP + Choline <=> ADP + Choline phosphate (R01021, EC 2.7.1.32). Catalysed by choline/ethanolamine kinase: 102607137, 102607633.
2) Choline phosphate => CDP-choline. CTP + Choline phosphate <=> Diphosphate + CDP-choline (R01890, EC 2.7.7.15). Catalysed by choline-phosphate cytidylyltransferase: 102627169, 102628293.
3) CDP-choline => Phosphatidylcholine. Reaction R01321. No gene is listed for this step.

Reaction sequence 3 (genes listed for only part of it)
1) Phosphatidate => CDP-diacylglycerol. CTP + Phosphatidate <=> Diphosphate + CDP-diacylglycerol (R01799, EC 2.7.7.41). Catalysed by phosphatidate cytidylyltransferase: 102610652, 102629990.
2) CDP-diacylglycerol => Phosphatidylserine. Reaction R01800. No gene is listed for this step.
3) Phosphatidylserine => Phosphatidylethanolamine. Phosphatidylserine <=> Phosphatidylethanolamine + CO2 (R02055, EC 4.1.1.65). Catalysed by phosphatidylserine decarboxylase: 102624026, 102627056.

Further reactions
Phosphatidyl-N-methylethanolamine => Phosphatidyl-N-dimethylethanolamine. S-Adenosyl-L-methionine + Phosphatidyl-N-methylethanolamine <=> S-Adenosyl-L-homocysteine + Phosphatidyl-N-dimethylethanolamine (R03424, EC 2.1.1.71). Catalysed by phosphatidyl-N-methylethanolamine N-methyltransferase: 102616857.
Phosphatidyl-N-dimethylethanolamine => Phosphatidylcholine. S-Adenosyl-L-methionine + Phosphatidyl-N-dimethylethanolamine <=> S-Adenosyl-L-homocysteine + Phosphatidylcholine (R01320, EC 2.1.1.71). Catalysed by phosphatidyl-N-methylethanolamine N-methyltransferase: 102616857.
Phosphatidylcholine => Phosphatidate. Phosphatidylcholine + H2O <=> Phosphatidate + Choline (R01310, EC 3.1.4.4). Catalysed by phospholipase D1/2: 102578017, 102578045, 102606741, 102614125, 102615105, 102618083, 102619040, 102621799, 102622948, 102626649; phospholipase D3/4: 102629400.
Phosphatidate => 1,2-Diacyl-sn-glycerol. Phosphatidate + H2O <=> 1,2-Diacyl-sn-glycerol + Orthophosphate (R02239, EC 3.1.3.4). Catalysed by phosphatidate phosphatase LPIN: 102612781, 102615786; diacylglycerol diphosphate phosphatase / phosphatidate phosphatase: 102609919, 102610220, 102622378.
1,2-Diacyl-sn-glycerol => Phosphatidate. ATP + 1,2-Diacyl-sn-glycerol <=> ADP + Phosphatidate (R02240, EC 2.7.1.107). Catalysed by diacylglycerol kinase (ATP): 102609156, 102615805, 102618604, 102620385, 102622184.
Phosphatidylcholine => Choline phosphate + 1,2-Diacyl-sn-glycerol. Phosphatidylcholine + H2O <=> 1,2-Diacyl-sn-glycerol + Choline phosphate (R01312, EC 3.1.4.3). Catalysed by phospholipase C: 102608487, 102613480, 102613775, 102616532, 102618497.
Phosphatidylcholine => 1-Acyl-sn-glycero-3-phosphocholine. Phosphatidylcholine + H2O <=> 1-Acyl-sn-glycero-3-phosphocholine + Fatty acid (R01315, EC 3.1.1.4). Catalysed by secretory phospholipase A2: 102578071; TAG lipase / steryl ester hydrolase / phospholipase A2 / LPA acyltransferase: 102609626.
1-Acyl-sn-glycero-3-phosphocholine => Phosphatidylcholine. Acyl-CoA + 1-Acyl-sn-glycero-3-phosphocholine <=> CoA + Phosphatidylcholine (R01318, EC 2.3.1.23). Catalysed by lysophosphatidylcholine acyltransferase / lyso-PAF acetyltransferase: 102614787, 102624675, 127901339; lysophospholipid acyltransferase: 102611681.
Phosphatidylcholine => 2-Acyl-sn-glycero-3-phosphocholine. Phosphatidylcholine + H2O <=> 2-Acyl-sn-glycero-3-phosphocholine + Fatty acid (R01316, EC 3.1.1.32). Catalysed by phospholipase A1: 102626630, 102626919; phospholipase A1: 102619715, 102625573.
sn-Glycero-3-phosphocholine => sn-Glycerol 3-phosphate + Choline. sn-Glycero-3-phosphocholine + H2O <=> Choline + sn-Glycerol 3-phosphate (R01030, EC 3.1.4.46). Catalysed by glycerophosphoryl diester phosphodiesterase: 102627075; glycerophosphodiester phosphodiesterase: 102608187, 102610916.
sn-Glycerol 3-phosphate <=> Glycerone phosphate. sn-Glycerol 3-phosphate + NAD+ <=> Glycerone phosphate + NADH + H+ (R00842, EC 1.1.1.8). Catalysed by glycerol-3-phosphate dehydrogenase (NAD+): 102609998, 102610048, 102614948, 102629248.
1-Acyl-sn-glycerol 3-phosphate => Phosphatidate. Phosphatidate + CoA <=> 1-Acyl-sn-glycerol 3-phosphate + Acyl-CoA (R02241, EC 2.3.1.51). Catalysed by 1-acyl-sn-glycerol-3-phosphate acyltransferase: 102610157; lysocardiolipin and lysophospholipid acyltransferase: 102619627, 102620434; lysophospholipid acyltransferase: 102611681; lysophosphatidic acid acyltransferase / lysophosphatidylinositol acyltransferase: 102623515, 102625993; TAG lipase / steryl ester hydrolase / phospholipase A2 / LPA acyltransferase: 102609626.
sn-Glycerol 3-phosphate <=> Glycerone phosphate. sn-Glycerol 3-phosphate + FAD <=> Glycerone phosphate + FADH2 (R00848, EC 1.1.5.3). Catalysed by glycerol-3-phosphate dehydrogenase: 102620008.
sn-Glycerol 3-phosphate => 1-Acyl-sn-glycerol 3-phosphate. sn-Glycerol 3-phosphate + Acyl-CoA <=> 1-Acyl-sn-glycerol 3-phosphate + CoA (R00851, EC 2.3.1.15). Catalysed by glycerol-3-phosphate O-acyltransferase: 102607414; glycerol-3-phosphate O-acyltransferase 3/4: 102623471; glycerol-3-phosphate acyltransferase: 102614224, 102617099, 102625378, 102625594, 102627382, 102630609, 127901236.
CDP-glycerol => sn-Glycerol 3-phosphate. CDP-glycerol + H2O <=> CMP + sn-Glycerol 3-phosphate (R00855, EC 3.6.1.16). Catalysed by manganese-dependent ADP-ribose/CDP-alcohol diphosphatase: 102626985.
Acyl-CoA + sn-Glycerol 3-phosphate => 2-Acyl-sn-glycerol 3-phosphate. sn-Glycerol 3-phosphate + Acyl-CoA <=> 2-Acyl-sn-glycerol 3-phosphate + CoA (R06872, EC 2.3.1.198). Catalysed by glycerol-3-phosphate acyltransferase: 102614224, 102617099, 102625378, 102625594, 102627382, 102630609, 127901236.
Phosphatidylserine => 2-Acyl-sn-glycero-3-phosphoserine. Phosphatidylserine + H2O <=> 2-Acyl-sn-glycero-3-phosphoserine + Fatty acid (R04034, EC 3.1.1.32). Catalysed by phospholipase A1: 102626630, 102626919; phospholipase A1: 102619715, 102625573.
2-Acyl-sn-glycero-3-phosphocholine => sn-Glycero-3-phosphocholine. 2-Acyl-sn-glycero-3-phosphocholine + H2O <=> sn-Glycero-3-phosphocholine + Fatty acid (R02747, EC 3.1.1.5). Catalysed by lysophospholipase II: 102614923, 102615940, 102626093.
Phosphatidylethanolamine => Phosphatidate. Phosphatidylethanolamine + H2O <=> Ethanolamine + Phosphatidate (R02051, EC 3.1.4.4). Catalysed by phospholipase D1/2: 102578017, 102578045, 102606741, 102614125, 102615105, 102618083, 102619040, 102621799, 102622948, 102626649; phospholipase D3/4: 102629400.
Phosphatidylethanolamine => Ethanolamine phosphate + 1,2-Diacyl-sn-glycerol. Phosphatidylethanolamine + H2O <=> 1,2-Diacyl-sn-glycerol + Ethanolamine phosphate (R02052, EC 3.1.4.3). Catalysed by phospholipase C: 102608487, 102613480, 102613775, 102616532, 102618497.
Ethanolamine phosphate => N-Methylethanolamine phosphate. S-Adenosyl-L-methionine + Ethanolamine phosphate <=> S-Adenosyl-L-homocysteine + N-Methylethanolamine phosphate (R02037, EC 2.1.1.103). Catalysed by phosphoethanolamine N-methyltransferase: 102621248.
N-Methylethanolamine phosphate => Phosphodimethylethanolamine. S-Adenosyl-L-methionine + N-Methylethanolamine phosphate <=> S-Adenosyl-L-homocysteine + Phosphodimethylethanolamine (R06868, EC 2.1.1.103). Catalysed by phosphoethanolamine N-methyltransferase: 102621248.
Phosphodimethylethanolamine => Choline phosphate. S-Adenosyl-L-methionine + Phosphodimethylethanolamine <=> S-Adenosyl-L-homocysteine + Choline phosphate (R06869, EC 2.1.1.103). Catalysed by phosphoethanolamine N-methyltransferase: 102621248.
Phosphatidylethanolamine => 1-Acyl-sn-glycero-3-phosphoethanolamine. Phosphatidylethanolamine + H2O <=> 1-Acyl-sn-glycero-3-phosphoethanolamine + Fatty acid (R02053, EC 3.1.1.4). Catalysed by secretory phospholipase A2: 102578071; TAG lipase / steryl ester hydrolase / phospholipase A2 / LPA acyltransferase: 102609626.
sn-Glycero-3-phosphoethanolamine => Ethanolamine + sn-Glycerol 3-phosphate. sn-Glycero-3-phosphoethanolamine + H2O <=> Ethanolamine + sn-Glycerol 3-phosphate (R01470, EC 3.1.4.46). Catalysed by glycerophosphoryl diester phosphodiesterase: 102627075; glycerophosphodiester phosphodiesterase: 102608187, 102610916.
1-Acyl-sn-glycero-3-phosphoethanolamine => Phosphatidylethanolamine. Phosphatidylethanolamine + CoA <=> 1-Acyl-sn-glycero-3-phosphoethanolamine + Acyl-CoA (R04480, EC 2.3.1.23). Catalysed by lysophospholipid acyltransferase: 102611681.
Phosphatidylethanolamine => 2-Acyl-sn-glycero-3-phosphoethanolamine. Phosphatidylethanolamine + H2O <=> 2-Acyl-sn-glycero-3-phosphoethanolamine + Fatty acid (R02054, EC 3.1.1.32). Catalysed by phospholipase A1: 102626630, 102626919; phospholipase A1: 102619715, 102625573.
2-Acyl-sn-glycero-3-phosphoethanolamine => sn-Glycero-3-phosphoethanolamine. 2-Acyl-sn-glycero-3-phosphoethanolamine + H2O <=> Fatty acid + sn-Glycero-3-phosphoethanolamine (R03417, EC 3.1.1.5). Catalysed by lysophospholipase II: 102614923, 102615940, 102626093.
Phosphatidylethanolamine => Phosphatidylserine. Phosphatidylethanolamine + L-Serine <=> Phosphatidylserine + Ethanolamine (R07376, EC 2.7.8.29). Catalysed by phosphatidylserine synthase 2: 102618383.
CDP-diacylglycerol => Phosphatidylglycerophosphate. CDP-diacylglycerol + sn-Glycerol 3-phosphate <=> CMP + Phosphatidylglycerophosphate (R01801, EC 2.7.8.5). Catalysed by CDP-diacylglycerol---glycerol-3-phosphate 3-phosphatidyltransferase: 102607269.
Phosphatidylglycerophosphate => Phosphatidylglycerol. Phosphatidylglycerophosphate + H2O <=> Phosphatidylglycerol + Orthophosphate (R02029, EC 3.1.3.27). Catalysed by phosphatidylglycerophosphatase: 102624238.
Phosphatidylglycerol => 1,2-Diacyl-sn-glycerol + 1,2-Diacyl-sn-glycerol. Phosphatidylglycerol + H2O <=> 1,2-Diacyl-sn-glycerol + sn-Glycerol 3-phosphate (R02027, EC 3.1.4.3). Catalysed by phospholipase C: 102608487, 102613480, 102613775, 102616532, 102618497.
CDP-diacylglycerol + Phosphatidylglycerol => Cardiolipin. Phosphatidylglycerol + CDP-diacylglycerol <=> Cardiolipin + CMP (R02030, EC 2.7.8.41). Catalysed by cardiolipin synthase (CMP-forming): 102610437.
Monolysocardiolipin => Cardiolipin. Acyl-CoA + Monolysocardiolipin <=> CoA + Cardiolipin (R09037, EC 2.3.1.-). Catalysed by monolysocardiolipin acyltransferase: 102607945, 102613346; lysocardiolipin and lysophospholipid acyltransferase: 102619627, 102620434.
CDP-diacylglycerol => 1-Phosphatidyl-D-myo-inositol. CDP-diacylglycerol + myo-Inositol <=> CMP + 1-Phosphatidyl-D-myo-inositol (R01802, EC 2.7.8.11). Catalysed by CDP-diacylglycerol--inositol 3-phosphatidyltransferase: 102612117, 102626046.
1-Acylglycerophosphoinositol => 1-Phosphatidyl-D-myo-inositol. Acyl-CoA + 1-Acylglycerophosphoinositol <=> CoA + 1-Phosphatidyl-D-myo-inositol (R09034, EC 2.3.1.-). Catalysed by lysocardiolipin and lysophospholipid acyltransferase: 102619627, 102620434; lysophospholipid acyltransferase: 102611681; lysophosphatidic acid acyltransferase / lysophosphatidylinositol acyltransferase: 102623515, 102625993.
1-Acyl-sn-glycero-3-phosphoserine => Phosphatidylserine. Acyl-CoA + 1-Acyl-sn-glycero-3-phosphoserine <=> CoA + Phosphatidylserine (R09035, EC 2.3.1.-). Catalysed by lysophospholipid acyltransferase: 102611681.
1-Acyl-sn-glycero-3-phosphoglycerol => Phosphatidylglycerol. Acyl-CoA + 1-Acyl-sn-glycero-3-phosphoglycerol <=> CoA + Phosphatidylglycerol (R09036, EC 2.3.1.-). Catalysed by lysophosphatidylcholine acyltransferase / lyso-PAF acetyltransferase: 102614787, 102624675, 127901339; lysocardiolipin and lysophospholipid acyltransferase: 102619627, 102620434; lysophospholipid acyltransferase: 102611681.
L-Serine => Ethanolamine. L-Serine <=> Ethanolamine + CO2 (R12757, EC 4.1.1.-). Catalysed by serine decarboxylase: 102629552.

Name of this pathway: Glycerophospholipid metabolism - Citrus sinensis (Valencia orange)
KEGG pathway cit00564
Class: Metabolism > Lipid metabolism

Modules complete in this genome
Phosphatidylethanolamine (PE) biosynthesis, ethanolamine => PE (M00092)
